Cell wall organisation > cell wall proteins
Quercus lobata, MapMan bin assignment (PLAZA 5.0)

Identifier: 21.4
Parent bin: Cell wall organisation
Child terms with annotated genes: Cell wall organisation > cell wall proteins > hydroxyproline-rich glycoprotein activities (73); Cell wall organisation > cell wall proteins > expansin activities (30)

Cell wall organisation > cell wall proteins > hydroxyproline-rich glycoprotein activities (73):
- LOC115970479 (proline-rich protein 1-like)
- LOC115988392 (fasciclin-like arabinogalactan protein 14)
- LOC115994076 (non-specific lipid-transfer protein-like protein At2g13820)
- LOC115969202 (arabinosyltransferase RRA2-like)
- LOC115972267 (fasciclin-like arabinogalactan protein 14)
- QL01p019065
- QL01p022815
- QL01p022289
- LOC115987956 (fasciclin-like arabinogalactan protein 12)
- LOC115976436 (putative fasciclin-like arabinogalactan protein 20)
- QL11p039023
- LOC115967570 (classical arabinogalactan protein 1-like)
- LOC115970478 (proline-rich protein 3-like)
- QL12p020989
- LOC115994544 (non-specific lipid-transfer protein-like protein At2g13820)
- LOC115950082 (fasciclin-like arabinogalactan protein 12)
- LOC115989709 (Galactosyltransferase family protein)
- QL01p055679
- LOC115955546 (Leucine-rich repeat (LRR) family protein)
- SOS5 (Fasciclin-like arabinogalactan family protein)
- FLA2 (FASCICLIN-like arabinogalactan 2)
- FLA8 (FASCICLIN-like arabinogalactan protein 8)
- LOC115971987 (classical arabinogalactan protein 26-like)
- LOC115982966 (hydroxyproline O-galactosyltransferase GALT5-like)
- LOC115993704 (classical arabinogalactan protein 4-like)
- QL07p044565
- LOC115988422 (fasciclin-like arabinogalactan protein 11)
- LOC115978401 (arabinosyltransferase RRA3-like)
- QL09p011216
- QL06p007247
- FLA13 (FASCICLIN-like arabinogalactan protein 13 precursor)
- LOC115967569 (classical arabinogalactan protein 1-like)
- LOC115970024 (classical arabinogalactan protein 26-like)
- FLA7 (FASCICLIN-like arabinoogalactan 7)
- QL05p058720
- LOC115983712 (fasciclin-like arabinogalactan protein 12)
- LOC115967571 (classical arabinogalactan protein 1-like)
- LOC115969476 (non-specific lipid-transfer protein-like protein At5g64080)
- LRX2 (leucine-rich repeat/extensin 2)
- QL02p031723
- LOC115974247 (pollen-specific leucine-rich repeat extensin-like protein 4)
- LOC115988360 (fasciclin-like arabinogalactan protein 12)
- LOC115995122 (leucine-rich repeat extensin-like protein 6)
- QL08p056015
- LOC115990797 (putative fasciclin-like arabinogalactan protein 20)
- QL12p020991
- LOC115987455 (protein YLS3-like)
- QL93p0107_0536
- LOC115983728 (fasciclin-like arabinogalactan protein 12)
- LOC115983720 (fasciclin-like arabinogalactan protein 12)
- QL12p031073
- QL12p027824
- FLA1 (FASCICLIN-like arabinogalactan 1)
- LOC115982588 (xylogen-like protein 11)
- LOC115976527 (peptidyl serine alpha-galactosyltransferase)
- QL01p008012
- QL11p040309
- QL01p022751
- LOC115988040 (fasciclin-like arabinogalactan protein 12)
- LOC115976962 (Leucine-rich repeat (LRR) family protein)
- QL12p003762
- FLA11 (FASCICLIN-like arabinogalactan-protein 11)
- QL12p035988
- LOC115949597 (non-specific lipid-transfer protein-like protein At2g13820)
- LOC115986357 (putative fasciclin-like arabinogalactan protein 20)
- LOC115963671 (Galactosyltransferase family protein)
- QL07p038122
- QL02p007764
- LOC115974912 (hydroxyproline O-galactosyltransferase HPGT3-like)
- LOC115952924 (fasciclin-like arabinogalactan protein 16)
- LOC115953332 (fasciclin-like arabinogalactan protein 11)
- LOC115967572 (classical arabinogalactan protein 1-like)
- LOC115950981 (fasciclin-like arabinogalactan protein 12)

Cell wall organisation > cell wall proteins > expansin activities (30):
EXPA8, LOC115986781, LOC115972007, LOC115972423, LOC115954177, LOC115958340, QL07p048552, LOC115972224, LOC115953618, QL11p055665, LOC115968995, LOC115978181, LOC115984686, QL08p020868, LOC115964460, LOC115974972, LOC115972310, LOC115967454, LOC115969035, QL11p056798, LOC115958511, EXPA17, LOC115967455, LOC115962877, EXPA11,
QL03p068556, QL02p067980, QL07p048463, EXPA13, QL02p082541
